Glycerol degradation via glycerol kinase pathway in Listeria grayi DSM 20601

Class: Polyol metabolism. Proteins placed by automatic annotation (unreviewed entries).

Sub-pathway: sn-glycerol 3-phosphate from glycerol
Step 1 of 1: glycerol kinase (EC 2.7.1.30). Genes: glpK (HMPREF0556_12253, D7UZ01)
  glycerol + ATP = sn-glycerol 3-phosphate + ADP + H(+) [RHEA:21644]

Sub-pathway: glycerone phosphate from sn-glycerol 3-phosphate (anaerobic route)
Step 1 of 1: glycerol-3-phosphate dehydrogenase (EC 1.1.5.3). Genes: glpD (HMPREF0556_12105, D7UYK3)
  a quinone + sn-glycerol 3-phosphate = dihydroxyacetone phosphate + a quinol [RHEA:18977]
